A KEGG organism pathway
Organism: Streptomyces aureoverticillatus (Prokaryotes > Bacteria > Actinomycetota > Streptomyces)
Derived from the reference map by orthology, which does not show that the pathway is active here.

Reaction sequence 1
1) D-Galactose <=> alpha-D-Galactose (R10619, EC 5.1.3.3). Catalysed by aldose 1-epimerase: G3H79_17055.
2) alpha-D-Galactose => alpha-D-Galactose 1-phosphate. ATP + alpha-D-Galactose <=> ADP + alpha-D-Galactose 1-phosphate (R01092, EC 2.7.1.6). Catalysed by galactokinase: galK (G3H79_21790).
3) alpha-D-Galactose 1-phosphate + UDP-glucose <=> UDP-alpha-D-galactose + D-Glucose 1-phosphate. UDP-glucose + alpha-D-Galactose 1-phosphate <=> D-Glucose 1-phosphate + UDP-alpha-D-galactose (R00955, EC 2.7.7.12). Catalysed by UDPglucose--hexose-1-phosphate uridylyltransferase: galT (G3H79_21780).
4) UDP-alpha-D-galactose <=> UDP-glucose. UDP-glucose <=> UDP-alpha-D-galactose (R00291, EC 5.1.3.2). Catalysed by UDP-glucose 4-epimerase: galE (G3H79_04655), G3H79_15730, galE (G3H79_21785), galE (G3H79_22775).

Further reactions
- D-Galactonate => 2-Dehydro-3-deoxy-D-galactonate. D-Galactonate <=> 2-Dehydro-3-deoxy-D-galactonate + H2O (R03033, EC 4.2.1.6). Catalysed by galactonate dehydratase: dgoD (G3H79_05155), G3H79_33375.
- D-Tagatose 6-phosphate <=> D-Tagatose 1,6-bisphosphate. D-Tagatose 6-phosphate + ATP <=> D-Tagatose 1,6-bisphosphate + ADP (R03236, EC 2.7.1.11). Catalysed by ATP-dependent phosphofructokinase / diphosphate-dependent phosphofructokinase: G3H79_10825, G3H79_27465, G3H79_32915.
- Lactose => alpha-D-Glucose + D-Galactose. Lactose + H2O <=> alpha-D-Glucose + D-Galactose (R01678, EC 3.2.1.23). Catalysed by beta-galactosidase: G3H79_07145.
- alpha-D-Glucose <=> alpha-D-Glucose 6-phosphate. ATP + alpha-D-Glucose <=> ADP + alpha-D-Glucose 6-phosphate (R01786, EC 2.7.1.2). Catalysed by glucokinase: G3H79_06325, G3H79_27430, G3H79_33950.
- Galactan => D-Galactose. Galactan + H2O <=> D-Galactose + Galactan (R01105, EC 3.2.1.23). Catalysed by beta-galactosidase: G3H79_07145; beta-galactosidase: G3H79_25385, G3H79_28120, G3H79_37220.
- alpha-D-Galactosyl-(1->3)-1D-myo-inositol <=> D-Galactose + myo-Inositol. alpha-D-Galactosyl-(1->3)-1D-myo-inositol + H2O <=> myo-Inositol + D-Galactose (R01194, EC 3.2.1.22). Catalysed by alpha-galactosidase: G3H79_00785, G3H79_04550, G3H79_33965.
- Raffinose => Sucrose. Raffinose + H2O <=> D-Galactose + Sucrose (R01103, EC 3.2.1.22). Catalysed by alpha-galactosidase: G3H79_00785, G3H79_04550, G3H79_33965.
- Sucrose => D-Glucose + D-Fructose. Sucrose + H2O <=> D-Fructose + D-Glucose (R00801, EC 3.2.1.20). Catalysed by alpha-glucosidase: G3H79_02875, G3H79_26880, G3H79_31875, G3H79_33260.
- Melibiose => D-Galactose + D-Glucose. Melibiose + H2O <=> D-Galactose + D-Glucose (R01101, EC 3.2.1.22). Catalysed by alpha-galactosidase: G3H79_00785, G3H79_04550, G3H79_33965.
- Stachyose => D-Galactose + Raffinose. Stachyose + H2O <=> Raffinose + D-Galactose (R03634, EC 3.2.1.22). Catalysed by alpha-galactosidase: G3H79_00785, G3H79_04550, G3H79_33965.
- D-Gal alpha 1->6D-Gal alpha 1->6D-Glucose => Melibiose + D-Galactose. D-Gal alpha 1->6D-Gal alpha 1->6D-Glucose + H2O <=> D-Galactose + Melibiose (R05549, EC 3.2.1.22). Catalysed by alpha-galactosidase: G3H79_00785, G3H79_04550, G3H79_33965.
- D-Glucose 1-phosphate <=> UDP-glucose. UTP + D-Glucose 1-phosphate <=> Diphosphate + UDP-glucose (R00289, EC 2.7.7.9). Catalysed by UTP--glucose-1-phosphate uridylyltransferase: galU (G3H79_21555).
- 3-beta-D-Galactosyl-sn-glycerol <=> Glycerol + D-Galactose. 3-beta-D-Galactosyl-sn-glycerol + H2O <=> D-Galactose + Glycerol (R01104, EC 3.2.1.22). Catalysed by alpha-galactosidase: G3H79_00785, G3H79_04550, G3H79_33965.
- Epimelibiose <=> D-Mannose + D-Galactose. Epimelibiose + H2O <=> D-Mannose + D-Galactose (R01329, EC 3.2.1.22). Catalysed by alpha-galactosidase: G3H79_00785, G3H79_04550, G3H79_33965.
- Melibiitol <=> D-Sorbitol + D-Galactose. Melibiitol + H2O <=> D-Sorbitol + D-Galactose (R02926, EC 3.2.1.22). Catalysed by alpha-galactosidase: G3H79_00785, G3H79_04550, G3H79_33965.

Name of this pathway: Galactose metabolism - Streptomyces aureoverticillatus
KEGG pathway saov00052
Class: Metabolism > Carbohydrate metabolism

Modules complete in this genome
- Galactose degradation, Leloir pathway, galactose => alpha-D-glucose-1P (M00632)
- UDP-Gal biosynthesis, Gal => UDP-Gal (M00554)
